Psychrobacter_glaciei_S31_bc26_testmultiplegenomes (TheMEMOLab/SalmonMicrobialGenomeAtlas_SMGA): Fatty acid elongation
Organism: Psychrobacter glaciei
14 reactions and 15 genes.
The model file names no subsystems; reactions are grouped by the subsystem or pathway that their identifiers have in BiGG, VMH, KEGG or MetaCyc, so a group may be only a fragment of its pathway.

- Acetyl-CoA + Butanoyl-CoA <=> CoA + 3-Oxohexanoyl-CoA in the cytosol. butanoyl CoA acetyl CoA C butanoyltransferase (EC 2.3.1.16, 2.3.1.9), encoded by (Psychrobacter_glaciei_S31_bc26__testmultiplegenomes.RAST.CDS.2369 or Psychrobacter_glaciei_S31_bc26__testmultiplegenomes.RAST.CDS.920 or Psychrobacter_glaciei_S31_bc26__testmultiplegenomes.RAST.CDS.155 or Psychrobacter_glaciei_S31_bc26__testmultiplegenomes.RAST.CDS.1070) or (Psychrobacter_glaciei_S31_bc26__testmultiplegenomes.RAST.CDS.1390 or Psychrobacter_glaciei_S31_bc26__testmultiplegenomes.RAST.CDS.1624 or Psychrobacter_glaciei_S31_bc26__testmultiplegenomes.RAST.CDS.920 or Psychrobacter_glaciei_S31_bc26__testmultiplegenomes.RAST.CDS.2369).
- NAD+ + (S)-3-Hydroxyhexanoyl-CoA <=> H+ + NADH + 3-Oxohexanoyl-CoA in the cytosol. S hydroxyhexanoyl CoA NAD plus oxidoreductase (EC 1.1.1.211, 1.1.1.35), encoded by Psychrobacter_glaciei_S31_bc26__testmultiplegenomes.RAST.CDS.1348 or Psychrobacter_glaciei_S31_bc26__testmultiplegenomes.RAST.CDS.921 or Psychrobacter_glaciei_S31_bc26__testmultiplegenomes.RAST.CDS.1625 or Psychrobacter_glaciei_S31_bc26__testmultiplegenomes.RAST.CDS.154.
- H2O + Palmitoyl-CoA (n-C16:0CoA) => H+ + CoA + Hexadecanoate (n-C16:0) in the cytosol. Palmitoyl CoA hydrolase (EC 3.1.2.2, 3.1.2.22), encoded by Psychrobacter_glaciei_S31_bc26__testmultiplegenomes.RAST.CDS.84.
- Acetyl-CoA + Octanoyl-CoA (n-C8:0CoA) <=> CoA + 3-Oxodecanoyl-CoA in the cytosol. Octanoyl CoA acetyl CoA C acyltransferase (EC 2.3.1.16), encoded by (Psychrobacter_glaciei_S31_bc26__testmultiplegenomes.RAST.CDS.1070 or Psychrobacter_glaciei_S31_bc26__testmultiplegenomes.RAST.CDS.155 or Psychrobacter_glaciei_S31_bc26__testmultiplegenomes.RAST.CDS.920 or Psychrobacter_glaciei_S31_bc26__testmultiplegenomes.RAST.CDS.2369) or (Psychrobacter_glaciei_S31_bc26__testmultiplegenomes.RAST.CDS.155 or Psychrobacter_glaciei_S31_bc26__testmultiplegenomes.RAST.CDS.920 or Psychrobacter_glaciei_S31_bc26__testmultiplegenomes.RAST.CDS.2369 or Psychrobacter_glaciei_S31_bc26__testmultiplegenomes.RAST.CDS.1070).
- Acetyl-CoA + Tetradecanoyl-CoA (n-C14:0CoA) <=> CoA + 3-Oxohexadecanoyl-CoA in the cytosol. myristoyl CoA acetylCoA C myristoyltransferase (EC 2.3.1.155, 2.3.1.16), encoded by Psychrobacter_glaciei_S31_bc26__testmultiplegenomes.RAST.CDS.1070 or Psychrobacter_glaciei_S31_bc26__testmultiplegenomes.RAST.CDS.2369 or Psychrobacter_glaciei_S31_bc26__testmultiplegenomes.RAST.CDS.155 or Psychrobacter_glaciei_S31_bc26__testmultiplegenomes.RAST.CDS.920.
- (S)-3-Hydroxydodecanoyl-CoA <=> H2O + Trans-Dodec-2-enoyl-CoA in the cytosol. S 3 Hydroxydodecanoyl CoA hydro lyase (EC 4.2.1.17, 4.2.1.74), encoded by (Psychrobacter_glaciei_S31_bc26__testmultiplegenomes.RAST.CDS.1707 or Psychrobacter_glaciei_S31_bc26__testmultiplegenomes.RAST.CDS.2249 or Psychrobacter_glaciei_S31_bc26__testmultiplegenomes.RAST.CDS.154 or Psychrobacter_glaciei_S31_bc26__testmultiplegenomes.RAST.CDS.1625 or Psychrobacter_glaciei_S31_bc26__testmultiplegenomes.RAST.CDS.2730) or Psychrobacter_glaciei_S31_bc26__testmultiplegenomes.RAST.CDS.1579.
- (S)-3-Hydroxyhexadecanoyl-CoA <=> H2O + Trans-Hexadec-2-enoyl-CoA in the cytosol. S 3 Hydroxyhexadecanoyl CoA hydro lyase (EC 4.2.1.17, 4.2.1.74), encoded by (Psychrobacter_glaciei_S31_bc26__testmultiplegenomes.RAST.CDS.2730 or Psychrobacter_glaciei_S31_bc26__testmultiplegenomes.RAST.CDS.1625 or Psychrobacter_glaciei_S31_bc26__testmultiplegenomes.RAST.CDS.154 or Psychrobacter_glaciei_S31_bc26__testmultiplegenomes.RAST.CDS.2249 or Psychrobacter_glaciei_S31_bc26__testmultiplegenomes.RAST.CDS.1707) or Psychrobacter_glaciei_S31_bc26__testmultiplegenomes.RAST.CDS.1579.
- (S)-3-Hydroxytetradecanoyl-CoA <=> H2O + Trans-Tetradec-2-enoyl-CoA in the cytosol. S 3 Hydroxytetradecanoyl CoA hydro lyase (EC 4.2.1.17, 4.2.1.74), encoded by (Psychrobacter_glaciei_S31_bc26__testmultiplegenomes.RAST.CDS.1707 or Psychrobacter_glaciei_S31_bc26__testmultiplegenomes.RAST.CDS.2249 or Psychrobacter_glaciei_S31_bc26__testmultiplegenomes.RAST.CDS.154 or Psychrobacter_glaciei_S31_bc26__testmultiplegenomes.RAST.CDS.1625 or Psychrobacter_glaciei_S31_bc26__testmultiplegenomes.RAST.CDS.2730) or Psychrobacter_glaciei_S31_bc26__testmultiplegenomes.RAST.CDS.1579.
- Acetyl-CoA + Decanoyl-CoA (n-C10:0CoA) <=> CoA + 3-Oxododecanoyl-CoA in the cytosol. Decanoyl CoA acetyl CoA C acyltransferase (EC 2.3.1.16), encoded by (Psychrobacter_glaciei_S31_bc26__testmultiplegenomes.RAST.CDS.2369 or Psychrobacter_glaciei_S31_bc26__testmultiplegenomes.RAST.CDS.920 or Psychrobacter_glaciei_S31_bc26__testmultiplegenomes.RAST.CDS.155 or Psychrobacter_glaciei_S31_bc26__testmultiplegenomes.RAST.CDS.1070) or (Psychrobacter_glaciei_S31_bc26__testmultiplegenomes.RAST.CDS.2369 or Psychrobacter_glaciei_S31_bc26__testmultiplegenomes.RAST.CDS.920 or Psychrobacter_glaciei_S31_bc26__testmultiplegenomes.RAST.CDS.155 or Psychrobacter_glaciei_S31_bc26__testmultiplegenomes.RAST.CDS.1070).
- (S)-3-Hydroxydecanoyl-CoA <=> H2O + Trans-Dec-2-enoyl-CoA in the cytosol. S Hydroxydecanoyl CoA hydro lyase (EC 4.2.1.17, 4.2.1.74), encoded by (Psychrobacter_glaciei_S31_bc26__testmultiplegenomes.RAST.CDS.2249 or Psychrobacter_glaciei_S31_bc26__testmultiplegenomes.RAST.CDS.1707 or Psychrobacter_glaciei_S31_bc26__testmultiplegenomes.RAST.CDS.154 or Psychrobacter_glaciei_S31_bc26__testmultiplegenomes.RAST.CDS.2730 or Psychrobacter_glaciei_S31_bc26__testmultiplegenomes.RAST.CDS.1625) or Psychrobacter_glaciei_S31_bc26__testmultiplegenomes.RAST.CDS.1579.
- (S)-3-Hydroxyoctanoyl-CoA <=> H2O + Trans-Oct-2-enoyl-CoA in the cytosol. S Hydroxyoctanoyl CoA hydro lyase (EC 4.2.1.17, 4.2.1.74), encoded by (Psychrobacter_glaciei_S31_bc26__testmultiplegenomes.RAST.CDS.2249 or Psychrobacter_glaciei_S31_bc26__testmultiplegenomes.RAST.CDS.1707 or Psychrobacter_glaciei_S31_bc26__testmultiplegenomes.RAST.CDS.154 or Psychrobacter_glaciei_S31_bc26__testmultiplegenomes.RAST.CDS.2730 or Psychrobacter_glaciei_S31_bc26__testmultiplegenomes.RAST.CDS.1625) or Psychrobacter_glaciei_S31_bc26__testmultiplegenomes.RAST.CDS.1579.
- Acetyl-CoA + Hexanoyl-CoA (n-C6:0CoA) <=> CoA + 3-Oxooctanoyl-CoA in the cytosol. Hexanoyl CoA acetyl CoA C acyltransferase (EC 2.3.1.16), encoded by Psychrobacter_glaciei_S31_bc26__testmultiplegenomes.RAST.CDS.1070 or Psychrobacter_glaciei_S31_bc26__testmultiplegenomes.RAST.CDS.2369 or Psychrobacter_glaciei_S31_bc26__testmultiplegenomes.RAST.CDS.920 or Psychrobacter_glaciei_S31_bc26__testmultiplegenomes.RAST.CDS.155.
- (S)-3-Hydroxyhexanoyl-CoA <=> H2O + Trans-Hex-2-enoyl-CoA in the cytosol. S Hydroxyhexanoyl CoA hydro lyase (EC 4.2.1.-, 4.2.1.17, 4.2.1.74), encoded by Psychrobacter_glaciei_S31_bc26__testmultiplegenomes.RAST.CDS.1579 or (Psychrobacter_glaciei_S31_bc26__testmultiplegenomes.RAST.CDS.2249 or Psychrobacter_glaciei_S31_bc26__testmultiplegenomes.RAST.CDS.1707 or Psychrobacter_glaciei_S31_bc26__testmultiplegenomes.RAST.CDS.154 or Psychrobacter_glaciei_S31_bc26__testmultiplegenomes.RAST.CDS.2730 or Psychrobacter_glaciei_S31_bc26__testmultiplegenomes.RAST.CDS.1625).
- Acetyl-CoA + Dodecanoyl-CoA (n-C12:0CoA) <=> CoA + 3-Oxotetradecanoyl-CoA in the cytosol. Lauroyl CoA acetyl CoA C acyltransferase (EC 2.3.1.16), encoded by (Psychrobacter_glaciei_S31_bc26__testmultiplegenomes.RAST.CDS.2369 or Psychrobacter_glaciei_S31_bc26__testmultiplegenomes.RAST.CDS.155 or Psychrobacter_glaciei_S31_bc26__testmultiplegenomes.RAST.CDS.920 or Psychrobacter_glaciei_S31_bc26__testmultiplegenomes.RAST.CDS.1070) or (Psychrobacter_glaciei_S31_bc26__testmultiplegenomes.RAST.CDS.1070 or Psychrobacter_glaciei_S31_bc26__testmultiplegenomes.RAST.CDS.155 or Psychrobacter_glaciei_S31_bc26__testmultiplegenomes.RAST.CDS.920 or Psychrobacter_glaciei_S31_bc26__testmultiplegenomes.RAST.CDS.2369).

Genes: Psychrobacter_glaciei_S31_bc26__testmultiplegenomes.RAST.CDS.2369, Psychrobacter_glaciei_S31_bc26__testmultiplegenomes.RAST.CDS.920, Psychrobacter_glaciei_S31_bc26__testmultiplegenomes.RAST.CDS.155, Psychrobacter_glaciei_S31_bc26__testmultiplegenomes.RAST.CDS.1070, Psychrobacter_glaciei_S31_bc26__testmultiplegenomes.RAST.CDS.1390, Psychrobacter_glaciei_S31_bc26__testmultiplegenomes.RAST.CDS.1624, Psychrobacter_glaciei_S31_bc26__testmultiplegenomes.RAST.CDS.84, Psychrobacter_glaciei_S31_bc26__testmultiplegenomes.RAST.CDS.1707, Psychrobacter_glaciei_S31_bc26__testmultiplegenomes.RAST.CDS.2249, Psychrobacter_glaciei_S31_bc26__testmultiplegenomes.RAST.CDS.154, Psychrobacter_glaciei_S31_bc26__testmultiplegenomes.RAST.CDS.1625, Psychrobacter_glaciei_S31_bc26__testmultiplegenomes.RAST.CDS.2730, Psychrobacter_glaciei_S31_bc26__testmultiplegenomes.RAST.CDS.1579, Psychrobacter_glaciei_S31_bc26__testmultiplegenomes.RAST.CDS.1348, Psychrobacter_glaciei_S31_bc26__testmultiplegenomes.RAST.CDS.921